LPS core biosynthesis in Inmirania thermothiophila

Class: Bacterial outer membrane biogenesis. Proteins placed by automatic annotation (unreviewed entries).

Member: D-glycero-beta-D-manno-heptose 1-phosphate adenylyltransferase (EC 2.7.7.70); D-glycero-beta-D-manno-heptose-7-phosphate kinase (EC 2.7.1.167). Genes: hldE (EDC57_2285, A0A3N1XSJ1)
  D-glycero-beta-D-manno-heptose 1-phosphate + ATP + H(+) = ADP-D-glycero-beta-D-manno-heptose + diphosphate [RHEA:27465]
  D-glycero-beta-D-manno-heptose 7-phosphate + ATP = D-glycero-beta-D-manno-heptose 1,7-bisphosphate + ADP + H(+) [RHEA:27473]
Member: lipid IVA 3-deoxy-D-manno-octulosonic acid transferase (EC 2.4.99.12). Genes: EDC57_0656 (A0A3N1YAU7)
  lipid IVA (E. coli) + CMP-3-deoxy-beta-D-manno-octulosonate = alpha-Kdo-(2->6)-lipid IVA (E. coli) + CMP + H(+) [RHEA:28066]
Member: 3-deoxy-D-manno-octulosonic acid kinase (EC 2.7.1.166). Genes: kdkA (EDC57_0655, A0A3N1Y8A1)
  an alpha-Kdo-(2->6)-lipid IVA + ATP = a 4-O-phospho-alpha-Kdo-(2->6)-lipid IVA + ADP + H(+) [RHEA:74271]
